Glutathione metabolism in Flavobacterium urumqiense

Class: Sulfur metabolism. Proteins placed by automatic annotation (unreviewed entries).

Member: gamma-glutamyltransferase (EC 2.3.2.2); glutathione gamma-glutamate hydrolase (EC 3.4.19.13). Genes: SAMN04488130_11456 (A0A1H6AAE7)
  an N-terminal (5-L-glutamyl)-[peptide] + an alpha-amino acid = 5-L-glutamyl amino acid + an N-terminal L-alpha-aminoacyl-[peptide] [RHEA:23904]
  an S-substituted glutathione + H2O = an S-substituted L-cysteinylglycine + L-glutamate [RHEA:59468]
  glutathione + H2O = L-cysteinylglycine + L-glutamate [RHEA:28807]
